# Sesquiterpenoid and triterpenoid biosynthesis - Gossypium hirsutum (upland cotton)
KEGG pathway ghi00909
Organism: Gossypium hirsutum (upland cotton) (Eukaryotes > Plants > Eudicots > Mallow family)
The steps and any description are KEGG's general ones. This genome's genes are matched to them by orthology.
Class: Metabolism > Metabolism of terpenoids and polyketides

Sesquiterpenoids (C15 terpenoids) are a group of terpenoids consisting of three isoprene units. They are derive from farnesyl diphosphate (FPP) and can be cyclized to produce various skeletal structures. Sesquiterpenoid biosynthesis begins with the loss of diphosphate from FPP under the action of sesquiterpene synthesis enzymes, generating an allylic cation that is highly susceptible to intramolecular attacks. Cyclization of the farnesyl cation may take place onto either of the remaining double bonds with the result that 6-, 10-, or 11-membered rings may be formed. Many sesquiterpenoids have been isolated from plants, fungi, marine organisms, and Streptomyces species. This map shows a few examples of acyclic and cyclic sesquiterpenoids.

## Reactions
trans,trans-Farnesyl diphosphate => Presqualene diphosphate. 2 trans,trans-Farnesyl diphosphate <=> Diphosphate + Presqualene diphosphate (R00702, EC 2.5.1.21). Catalysed by farnesyl-diphosphate farnesyltransferase: 107908820, 107928014, 107928928, 107937000.
Presqualene diphosphate => Squalene. Presqualene diphosphate + NADPH + H+ <=> Diphosphate + Squalene + NADP+ (R02872, EC 2.5.1.21). Catalysed by farnesyl-diphosphate farnesyltransferase: 107908820, 107928014, 107928928, 107937000.
Squalene => (S)-2,3-Epoxysqualene. Squalene + Oxygen + [Reduced NADPH---hemoprotein reductase] <=> (S)-2,3-Epoxysqualene + [Oxidized NADPH---hemoprotein reductase] + H2O (R02874, EC 1.14.14.17). Catalysed by squalene monooxygenase: 107898505, 107898506, 107898507, 107898509, 107898510, 107898512, 107905167, 107908577, 107916766, 107930592, 107934884, 107934890, 107934901, 107934916, 107934957, 107935261, 107938317, 107938857, 107950526, 107957887.
(S)-2,3-Epoxysqualene <=> Lupeol (R06466, EC 5.4.99.41). Catalysed by lupeol synthase: 107901998, 107944512, 107962932.
(S)-2,3-Epoxysqualene <=> beta-Amyrin (R06469, EC 5.4.99.39). Catalysed by beta-amyrin synthase: 107906373, 107958478.
trans,trans-Farnesyl diphosphate => delta-Cadinene. trans,trans-Farnesyl diphosphate <=> delta-Cadinene + Diphosphate (R02311, EC 4.2.3.13). Catalysed by (+)-delta-cadinene synthase: 107895205, 107895206, 107902908, 107903499, 107903500, 107903503, 107903504, 107903509, 107918736, 107918747, 107918752, 107920688, 107920690, 107920806, 107925546, 107925552, 107925569, 107928183.
trans,trans-Farnesyl diphosphate => (-)-Germacrene D. trans,trans-Farnesyl diphosphate <=> (-)-Germacrene D + Diphosphate (R07648, EC 4.2.3.75). Catalysed by (-)-germacrene D synthase: 107916720, 107925058, 107929750, 107929751, 107929756, 107940014.
trans,trans-Farnesyl diphosphate => Nerolidol. trans,trans-Farnesyl diphosphate + H2O <=> Nerolidol + Diphosphate (R08374, EC 4.2.3.48). Catalysed by (3S,6E)-nerolidol synthase: 107924963, 107940942.
trans,trans-Farnesyl diphosphate => alpha-Farnesene. trans,trans-Farnesyl diphosphate <=> alpha-Farnesene + Diphosphate (R08696, EC 4.2.3.46). Catalysed by alpha-farnesene synthase: 107925033, 107941108.
(2E,6E)-Farnesol => 2-trans,6-trans-Farnesal. (2E,6E)-Farnesol + NAD+ <=> 2-trans,6-trans-Farnesal + NADH + H+ (R10412, EC 1.1.1.354). Catalysed by NAD+-dependent farnesol dehydrogenase: 107905556, 107958109.
